Organism: Amborella trichopoda
Source: MapMan bin assignment (PLAZA 5.0)

Exporter (1):
ATR0026G015

Apyrase (2):
ATR0068G047, ATR0564G464

Adenosine proton symporter (2):
ATR1132G120, ATR1132G098

Nucleoside hydrolase (1):
ATR0487G014

Adenine uptake transporter (2):
ATR0001G046, ATR0681G275

MapMan bin: Nucleotide metabolism > purines > extracellular ATP
Identifier: 6.1.6
Parent bin: Nucleotide metabolism > purines
Child terms with annotated genes: Nucleotide metabolism > purines > extracellular ATP > ATP exporter (ANT1) (1); Nucleotide metabolism > purines > extracellular ATP > apyrase (APY) (2); Nucleotide metabolism > purines > extracellular ATP > adenosine proton symporter (ENT3) (2); Nucleotide metabolism > purines > extracellular ATP > nucleoside hydrolase (NSH3) (1); Nucleotide metabolism > purines > extracellular ATP > adenine uptake transporter (AZG) (2)
